Pathway: Lysine biosynthesis - Candidatus Protochlamydia naegleriophila
KEGG pathway pnl00300
Organism: Candidatus Protochlamydia naegleriophila (Prokaryotes > Bacteria > Chlamydiota > Protochlamydia)
Derived from the reference map by orthology, which does not show that the pathway is active here.
Class: Metabolism > Amino acid metabolism

Lysine biosynthesis, DAP aminotransferase pathway, aspartate => lysine (module M00527, partly present):
1) L-Aspartate => 4-Phospho-L-aspartate. ATP + L-Aspartate <=> ADP + 4-Phospho-L-aspartate (R00480, EC 2.7.2.4). Catalysed by aspartate kinase: lysC (PNK_1360).
2) 4-Phospho-L-aspartate => L-Aspartate 4-semialdehyde. L-Aspartate 4-semialdehyde + Orthophosphate + NADP+ <=> 4-Phospho-L-aspartate + NADPH + H+ (R02291, EC 1.2.1.11). Catalysed by aspartate-semialdehyde dehydrogenase: asd (PNK_0777).
3) L-Aspartate 4-semialdehyde => (2S,4S)-4-Hydroxy-2,3,4,5-tetrahydrodipicolinate. L-Aspartate 4-semialdehyde + Pyruvate <=> (2S,4S)-4-Hydroxy-2,3,4,5-tetrahydrodipicolinate + H2O (R10147, EC 4.3.3.7). Catalysed by 4-hydroxy-tetrahydrodipicolinate synthase: dapA (PNK_1499).
4) (2S,4S)-4-Hydroxy-2,3,4,5-tetrahydrodipicolinate => 2,3,4,5-Tetrahydrodipicolinate. 2,3,4,5-Tetrahydrodipicolinate + NAD+ + H2O <=> (2S,4S)-4-Hydroxy-2,3,4,5-tetrahydrodipicolinate + NADH + H+ (R04198, EC 1.17.1.8). Catalysed by 4-hydroxy-tetrahydrodipicolinate reductase: dapB (PNK_1498). Alternatively: 2,3,4,5-Tetrahydrodipicolinate + NADP+ + H2O <=> (2S,4S)-4-Hydroxy-2,3,4,5-tetrahydrodipicolinate + NADPH + H+ (R04199, EC 1.17.1.8). Catalysed by 4-hydroxy-tetrahydrodipicolinate reductase: dapB.
5) 2,3,4,5-Tetrahydrodipicolinate <=> LL-2,6-Diaminoheptanedioate. LL-2,6-Diaminoheptanedioate + 2-Oxoglutarate <=> 2,3,4,5-Tetrahydrodipicolinate + L-Glutamate + H2O (R07613, EC 2.6.1.83). Catalysed by LL-diaminopimelate aminotransferase: aspc3 (PNK_1500).
6) LL-2,6-Diaminoheptanedioate <=> meso-2,6-Diaminoheptanedioate (R02735, EC 5.1.1.7). Catalysed by diaminopimelate epimerase: dapF (PNK_1923).
7) meso-2,6-Diaminoheptanedioate => L-Lysine. Reaction R00451. No gene is listed for this step.

Further reactions:
  meso-2,6-Diaminoheptanedioate => UDP-N-acetylmuramoyl-L-alanyl-gamma-D-glutamyl-meso-2,6-diaminopimelate. ATP + UDP-N-acetylmuramoyl-L-alanyl-D-glutamate + meso-2,6-Diaminoheptanedioate <=> ADP + Orthophosphate + UDP-N-acetylmuramoyl-L-alanyl-gamma-D-glutamyl-meso-2,6-diaminopimelate (R02788, EC 6.3.2.13). Catalysed by UDP-N-acetylmuramoyl-L-alanyl-D-glutamate--2,6-diaminopimelate ligase: murE (PNK_0446).
  UDP-N-acetylmuramoyl-L-alanyl-gamma-D-glutamyl-meso-2,6-diaminopimelate => UDP-N-acetylmuramoyl-L-alanyl-D-glutamyl-6-carboxy-L-lysyl-D-alanyl-D-alanine. ATP + UDP-N-acetylmuramoyl-L-alanyl-gamma-D-glutamyl-meso-2,6-diaminopimelate + D-Alanyl-D-alanine <=> ADP + Orthophosphate + UDP-N-acetylmuramoyl-L-alanyl-D-glutamyl-6-carboxy-L-lysyl-D-alanyl-D-alanine (R04617, EC 6.3.2.10). Catalysed by Alr-MurF fusion protein: alr (PNK_1423); UDP-N-acetylmuramoyl-tripeptide--D-alanyl-D-alanine ligase: murF (PNK_0616).

Compounds on the reference map, across all species:
Acetyl-CoA; 2-Oxoglutarate; L-Lysine; L-Aspartate; L-Homoserine; 2-Oxoadipate; L-Aspartate 4-semialdehyde; N6-(L-1,3-Dicarboxypropyl)-L-lysine; LL-2,6-Diaminoheptanedioate; meso-2,6-Diaminoheptanedioate; L-2-Aminoadipate; (R)-2-Hydroxybutane-1,2,4-tricarboxylate; 4-Phospho-L-aspartate; L-2-Amino-6-oxoheptanedioate; 2,3,4,5-Tetrahydrodipicolinate; (Z)-But-1-ene-1,2,4-tricarboxylate; L-2-Aminoadipate 6-semialdehyde; N6-Acetyl-LL-2,6-diaminoheptanedioate; N-Succinyl-LL-2,6-diaminoheptanedioate; N-Succinyl-2-L-amino-6-oxoheptanedioate; UDP-N-acetylmuramoyl-L-alanyl-gamma-D-glutamyl-meso-2,6-diaminopimelate; UDP-N-acetylmuramoyl-L-alanyl-D-glutamyl-6-carboxy-L-lysyl-D-alanyl-D-alanine; alpha-Aminoadipoyl-S-acyl enzyme; N-Acetyl-L-2-amino-6-oxopimelate; L-2-Aminoadipate adenylate; Homoisocitrate; L-Pyrrolysine; LysW-gamma-L-alpha-aminoadipate; LysW-gamma-L-alpha-aminoadipyl 6-phosphate; LysW-gamma-L-alpha-aminoadipate 6-semialdehyde; LysW-gamma-L-lysine; (2S,4S)-4-Hydroxy-2,3,4,5-tetrahydrodipicolinate; (2R,3R)-3-Methylornithine; (2R,3R)-3-Methylornithinyl-N6-lysine; (2R,3R)-3-Methylglutamyl-5-semialdehyde-N6-lysine

Related pathways:
  Glycolysis / Gluconeogenesis; Citrate cycle (TCA cycle); Alanine, aspartate and glutamate metabolism; Glycine, serine and threonine metabolism; Lysine degradation; Peptidoglycan biosynthesis; Pyruvate metabolism
